Organism: Canis lupus familiaris. Proteins placed by automatic annotation (unreviewed entries).

Sub-pathway: AMP from 3',5'-cyclic AMP
Step 1 of 1: 3',5'-cyclic-AMP phosphodiesterase (EC 3.1.4.53). Genes: PDE4D (A0A8I3MZQ9), PDE8B (A0A8I3NCG5), PDE4C (A0A8I3PIA4), PDE4A (A0A8I3PRR5), PDE4B (A0A8I3PZX6)
  3',5'-cyclic AMP + H2O = AMP + H(+) [RHEA:25277]

Not placed at a step:
Other members. Genes: PDE8A (A0A8I3MLG5), PDE8B (A0A8I3N7U8)

Pathway: 3',5'-cyclic AMP degradation (purine metabolism) in Canis lupus familiaris.
